# Cell cycle organisation > mitosis and meiosis > metaphase to anaphase transition > Anaphase-Promoting Complex/Cyclosome (APC/C)-dependent ubiquitination > APC/C E3 ubiquitin protein ligase complex > platform subcomplex > component APC5

Organism: Magnolia biondii
Source: MapMan bin assignment (PLAZA 5.0)

Genes assigned to this bin (1):
- MBI18_g13604_MAGBIO

Identifier: 13.3.3.1.1.1.3
Parent bin: Cell cycle organisation > mitosis and meiosis > metaphase to anaphase transition > Anaphase-Promoting Complex/Cyclosome (APC/C)-dependent ubiquitination > APC/C E3 ubiquitin protein ligase complex > platform subcomplex
